Cyanoamino acid metabolism - Croceicoccus naphthovorans
KEGG pathway cna00460
Organism: Croceicoccus naphthovorans (Prokaryotes > Bacteria > Alphaproteobacteria > Croceicoccus)
The steps and any description are KEGG's general ones. This genome's genes are matched to them by orthology.
Only part of this genome's gene assignments is listed here.
Class: Metabolism > Metabolism of other amino acids

Reactions
  L-Asparagine => L-Aspartate. L-Asparagine + H2O <=> L-Aspartate + Ammonia (R00485, EC 3.5.1.1). Catalysed by L-asparaginase: AB433_14420.
  3-Cyano-L-alanine => gamma-Glutamyl-beta-cyanoalanine. 3-Cyano-L-alanine + L-Glutamate <=> gamma-Glutamyl-beta-cyanoalanine + H2O (R03970, EC 2.3.2.2). Catalysed by gamma-glutamyltranspeptidase / glutathione hydrolase: AB433_16085.
  3-Aminopropiononitrile => gamma-Glutamyl-beta-aminopropiononitrile. 3-Aminopropiononitrile + L-Glutamate <=> gamma-Glutamyl-beta-aminopropiononitrile + H2O (R03971, EC 2.3.2.2). Catalysed by gamma-glutamyltranspeptidase / glutathione hydrolase: AB433_16085.
  Dhurrin => (S)-4-Hydroxymandelonitrile. Dhurrin + H2O <=> (S)-4-Hydroxymandelonitrile + beta-D-Glucose (R10035, EC 3.2.1.21). Catalysed by beta-glucosidase: AB433_11050.
  Glycine <=> L-Serine. 5,10-Methylenetetrahydrofolate + Glycine + H2O <=> Tetrahydrofolate + L-Serine (R00945, EC 2.1.2.1). Catalysed by glycine hydroxymethyltransferase: glyA (AB433_06945).
  Prunasin => Mandelonitrile. Prunasin + H2O <=> Mandelonitrile + D-Glucose (R02558, EC 3.2.1.21). Catalysed by beta-glucosidase: AB433_11050.
  Amygdalin => Prunasin. Prunasin + D-Glucose <=> Amygdalin + H2O (R02985, EC 3.2.1.21). Catalysed by beta-glucosidase: AB433_11050.
  Lotaustralin => (2R)-2-Hydroxy-2-methylbutanenitrile. Lotaustralin + H2O <=> (2R)-2-Hydroxy-2-methylbutanenitrile + beta-D-Glucose (R10039, EC 3.2.1.21). Catalysed by beta-glucosidase: AB433_11050.
  Linamarin => Acetone cyanohydrin. Linamarin + H2O <=> Acetone cyanohydrin + beta-D-Glucose (R10040, EC 3.2.1.21). Catalysed by beta-glucosidase: AB433_11050.
